Protein modification > phosphorylation > protein aspartate phosphatase superfamily > FCP phosphatase families
Brassica rapa, MapMan bin assignment (PLAZA 5.0)

Identifier: 18.4.26.1
Parent bin: Protein modification > phosphorylation > protein aspartate phosphatase superfamily
Child terms with annotated genes: Protein modification > phosphorylation > protein aspartate phosphatase superfamily > FCP phosphatase families > subcluster B phosphatase (3); Protein modification > phosphorylation > protein aspartate phosphatase superfamily > FCP phosphatase families > subcluster D phosphatase (6); Protein modification > phosphorylation > protein aspartate phosphatase superfamily > FCP phosphatase families > subcluster E phosphatase (3); Protein modification > phosphorylation > protein aspartate phosphatase superfamily > FCP phosphatase families > subcluster G phosphatase (2); Protein modification > phosphorylation > protein aspartate phosphatase superfamily > FCP phosphatase families > subcluster H/CPL1-2 phosphatase (4); Protein modification > phosphorylation > protein aspartate phosphatase superfamily > FCP phosphatase families > subcluster H/CPL3-4 phosphatase (8); Protein modification > phosphorylation > protein aspartate phosphatase superfamily > FCP phosphatase families > subcluster I phosphatase (4); Protein modification > phosphorylation > protein aspartate phosphatase superfamily > FCP phosphatase families > subcluster J phosphatase (2)

Protein modification > phosphorylation > protein aspartate phosphatase superfamily > FCP phosphatase families > subcluster B phosphatase (3):
- BraA03t09863Z
- BraA06t27459Z
- BraA10t44654Z

Protein modification > phosphorylation > protein aspartate phosphatase superfamily > FCP phosphatase families > subcluster D phosphatase (6):
- BraA06t27517Z
- BraA08t34440Z
- BraA07t28820Z
- BraA07t28819Z
- BraA09t39187Z
- BraA08t34441Z

Protein modification > phosphorylation > protein aspartate phosphatase superfamily > FCP phosphatase families > subcluster E phosphatase (3):
- BraA04t18507Z
- BraA09t40346Z
- BraA07t29939Z

Protein modification > phosphorylation > protein aspartate phosphatase superfamily > FCP phosphatase families > subcluster G phosphatase (2):
BraA05t20623Z, BraA08t32078Z

Protein modification > phosphorylation > protein aspartate phosphatase superfamily > FCP phosphatase families > subcluster H/CPL1-2 phosphatase (4):
BraA01t01240Z, BraA03t09428Z, BraA03t14362Z, BraA08t33485Z

Protein modification > phosphorylation > protein aspartate phosphatase superfamily > FCP phosphatase families > subcluster H/CPL3-4 phosphatase (8):
BraA10t43612Z, BraA05t20142Z, BraA03t10560Z, BraA01t03590Z, BraA01t03922Z, BraA03t13285Z, BraA05t21844Z, BraA05t21873Z

Protein modification > phosphorylation > protein aspartate phosphatase superfamily > FCP phosphatase families > subcluster I phosphatase (4):
BraA09t36048Z, BraA04t18291Z, BraA05t19883Z, BraA08t34964Z

Protein modification > phosphorylation > protein aspartate phosphatase superfamily > FCP phosphatase families > subcluster J phosphatase (2):
BraA01t01942Z BraA03t14123Z
